L-kynurenine degradation in Pseudoduganella aquatica

Class: Amino-acid degradation. Proteins placed by automatic annotation (unreviewed entries).

Sub-pathway: L-alanine and anthranilate from L-kynurenine
Step 1 of 1: kynureninase (EC 3.7.1.3). Genes: kynU (GTP77_26040, A0A7X4HGK4)
  L-kynurenine + H2O = anthranilate + L-alanine + H(+) [RHEA:16813]
  3-hydroxy-L-kynurenine + H2O = 3-hydroxyanthranilate + L-alanine + H(+) [RHEA:25143]
Step 1 of 1: kynureninase (EC 3.7.1.3). Genes: kynU (GTP77_15300, A0A7X4KP08)
  3-hydroxy-L-kynurenine + H2O = 3-hydroxyanthranilate + L-alanine + H(+) [RHEA:25143]
  L-kynurenine + H2O = anthranilate + L-alanine + H(+) [RHEA:16813]
